A KEGG organism pathway
Organism: Leptospira santarosai (Prokaryotes > Bacteria > Spirochaetota > Leptospira)
The steps and any description are KEGG's general ones. This genome's genes are matched to them by orthology.

Genes
- LSS_17895: DNA-directed RNA polymerase subunit beta [K03043; EC 2.7.7.6]
- LSS_17890: DNA-directed RNA polymerase subunit beta' [K03046; EC 2.7.7.6]
- LSS_00620: DNA-directed RNA polymerase subunit alpha [K03040; EC 2.7.7.6]

The pathway described above: RNA polymerase - Leptospira santarosai
KEGG pathway lst03020
Class: Genetic Information Processing > Transcription
